Pathway: Galactose metabolism - Mycoplasma tauri
KEGG pathway mtau00052
Organism: Mycoplasma tauri (Prokaryotes > Bacteria > Mycoplasmatota > Mycoplasma)
Genes are placed on KEGG's reference pathway by orthology. The organism may not use every step.
Only part of this genome's gene assignments is listed here.
Class: Metabolism > Carbohydrate metabolism

[Reactions]
  UDP-alpha-D-galactose <=> UDP-glucose. UDP-glucose <=> UDP-alpha-D-galactose (R00291, EC 5.1.3.2). Catalysed by UDP-glucose 4-epimerase: galE (JS510_01065).
